# Methane metabolism - Leptotrichia buccalis
KEGG pathway lba00680
Organism: Leptotrichia buccalis (Prokaryotes > Bacteria > Fusobacteriota > Leptotrichia)
The steps and any description are KEGG's general ones. This genome's genes are matched to them by orthology.
Class: Metabolism > Energy metabolism

Methane is metabolized principally by methanotrophs and methanogens in the global carbon cycle. Methanotrophs consume methane as the only source of carbon, while methanogens produce methane as a metabolic byproduct. Methylotrophs, which are microorganisms that can obtain energy for growth by oxidizing one-carbon compounds, such as methanol and methane, are situated between methanotrophs and methanogens. Methanogens can obtain energy for growth by converting a limited number of substrates to methane under anaerobic conditions. Three types of methanogenic pathways are known: CO2 to methane, methanol to methane, and acetate to methane. Methanogens use 2-mercaptoethanesulfonate (CoM; coenzyme M) as the terminal methyl carrier in methanogenesis and have four enzymes for CoM biosynthesis. Coenzyme B-Coenzyme M heterodisulfide reductase (Hdr), requiring for the final reaction steps of methanogenic pathway, is divided into two types: cytoplasmic HdrABC in most methanogens and membrane-bound HdrED in Methanosarcina species. In methanotrophs and methyltrophs methane is oxidized to form formaldehyde, which is at the diverging point for further oxidation to CO2 for energy source and assimilation for biosynthesis. There are three pathways that convert formaldehyde to C2 or C3 compounds: serine pathway, ribulose monophosphate pathway, and xylulose monophosphate pathway. The first two pathways are found in prokaryotes and the third is found in yeast. As a special case of methylotrophs, various amines can be used as carbon sources in trimethylamine metabolism.

[Formaldehyde assimilation, ribulose monophosphate pathway (module M00345, partly present)]
Step 1: D-Ribulose 5-phosphate + Formaldehyde => D-arabino-Hex-3-ulose 6-phosphate. Reaction R05338. No gene is listed for this step.
Step 2: D-arabino-Hex-3-ulose 6-phosphate => D-Fructose 6-phosphate. Reaction R05339. No gene is listed for this step.
Step 3: D-Fructose 6-phosphate => D-Fructose 1,6-bisphosphate. ATP + D-Fructose 6-phosphate <=> ADP + D-Fructose 1,6-bisphosphate (R00756, EC 2.7.1.11). Catalysed by 6-phosphofructokinase 1: Lebu_0873.
Step 4: D-Fructose 1,6-bisphosphate <=> D-Glyceraldehyde 3-phosphate. D-Fructose 1,6-bisphosphate <=> Glycerone phosphate + D-Glyceraldehyde 3-phosphate (R01068, EC 4.1.2.13). Catalysed by fructose-bisphosphate aldolase, class I: Lebu_1787; fructose-bisphosphate aldolase, class II: Lebu_2198.

[Further reactions]
Glycine => L-Serine. 5,10-Methylenetetrahydrofolate + Glycine + H2O <=> Tetrahydrofolate + L-Serine (R00945, EC 2.1.2.1). Catalysed by glycine hydroxymethyltransferase: Lebu_1375.
2-Phospho-D-glycerate <=> Phosphoenolpyruvate. 2-Phospho-D-glycerate <=> Phosphoenolpyruvate + H2O (R00658, EC 4.2.1.11). Catalysed by enolase 1/2/3: Lebu_1961.
Phosphoenolpyruvate => Oxaloacetate. Orthophosphate + Oxaloacetate <=> H2O + Phosphoenolpyruvate + CO2 (R00345, EC 4.1.1.31). Catalysed by phosphoenolpyruvate carboxylase: Lebu_2104.
Acetate <=> Acetyl phosphate. ATP + Acetate <=> ADP + Acetyl phosphate (R00315, EC 2.7.2.1). Catalysed by acetate kinase: Lebu_0328.
Acetyl phosphate <=> Acetyl-CoA. Acetyl-CoA + Orthophosphate <=> CoA + Acetyl phosphate (R00230, EC 2.3.1.8). Catalysed by phosphate acetyltransferase: Lebu_0327.
3-Phospho-D-glycerate => 3-Phosphonooxypyruvate. 3-Phospho-D-glycerate + NAD+ <=> 3-Phosphonooxypyruvate + NADH + H+ (R01513, EC 1.1.1.95). Catalysed by D-3-phosphoglycerate dehydrogenase / 2-oxoglutarate reductase: Lebu_1043.
L-Serine => 5,10-Methylenetetrahydromethanopterin. L-Serine + 5,6,7,8-Tetrahydromethanopterin <=> 5,10-Methylenetetrahydromethanopterin + Glycine + H2O (R09099, EC 2.1.2.1). Catalysed by glycine hydroxymethyltransferase: Lebu_1375.
2-Phospho-D-glycerate <=> 3-Phospho-D-glycerate (R01518, EC 5.4.2.11, 5.4.2.12). Catalysed by 2,3-bisphosphoglycerate-dependent phosphoglycerate mutase: Lebu_2043; 2,3-bisphosphoglycerate-independent phosphoglycerate mutase: Lebu_1809.

[Compounds on the reference map, across all species]
CO2; Pyruvate; Acetyl-CoA; Acetate; Oxaloacetate; Glycine; Glyoxylate; Formate; L-Serine; Formaldehyde; Phosphoenolpyruvate; L-Tyrosine; D-Fructose 6-phosphate; Tetrahydrofolate; Glycerone phosphate; D-Glyceraldehyde 3-phosphate; Methanol; 5,10-Methylenetetrahydrofolate; (S)-Malate; Hydroxypyruvate; Glycerone; 3-Phospho-D-glycerate; D-Ribulose 5-phosphate; Methylamine; Acetyl phosphate; D-Xylulose 5-phosphate; CO; D-Glycerate; 2-Oxoadipate; D-Fructose 1,6-bisphosphate; Tyramine; Dimethylamine; Trimethylamine; Sulfoacetaldehyde; 2-Phospho-D-glycerate; Methanofuran; Coenzyme F420; Formylmethanofuran; O-Phospho-L-serine; S-Formylglutathione; N-Methyl-L-glutamate; Reduced coenzyme F420; Trimethylamine N-oxide; 5,6,7,8-Tetrahydromethanopterin; 5-Formyl-5,6,7,8-tetrahydromethanopterin; Methane; 3-Phosphonooxypyruvate; Coenzyme M; 2-(Methylthio)ethanesulfonate; 5,10-Methenyltetrahydromethanopterin; L-Malyl-CoA; 5,10-Methylenetetrahydromethanopterin; 5-Methyl-5,6,7,8-tetrahydromethanopterin; Coenzyme B; 5-Amino-6-(1-D-ribitylamino)uracil; Coenzyme M 7-mercaptoheptanoylthreonine-phosphate heterodisulfide; 3-Sulfopyruvate; D-arabino-Hex-3-ulose 6-phosphate; (2R)-O-Phospho-3-sulfolactate; (2R)-3-Sulfolactate; S-(Hydroxymethyl)glutathione; (R)-(Homo)2-citrate; 2-Oxopimelate; 2-Oxosuberate; 7-Oxoheptanoic acid; 7-Mercaptoheptanoic acid; 7-Mercaptoheptanoylthreonine; (-)-threo-Iso(homo)2-citrate; (R)-(Homo)3-citrate; (-)-threo-Iso(homo)3-citrate; 5-Methyl-H4SPT; Tetrahydrosarcinapterin; Coenzyme F420-3; Coenzyme F420-1; Coenzyme F420-0; 7,8-Didemethyl-8-hydroxy-5-deazariboflavin; (2S)-Lactyl-2-diphospho-5'-guanosine; (2S)-2-Phospholactate; cis-(Homo)2-aconitate; cis-(Homo)3-aconitate; gamma-Glutamyltyramine; (5-Formylfuran-3-yl)methyl phosphate; [5-(Aminomethyl)furan-3-yl]methyl phosphate; [5-(Aminomethyl)furan-3-yl]methyl diphosphate; (4-{4-[2-(gamma-L-Glutamylamino)ethyl]phenoxymethyl}furan-2-yl)methanamine; 5-Amino-5-(4-hydroxybenzyl)-6-(D-ribitylimino)-5,6-dihydrouracil; Dehydro coenzyme F420-0; Enolpyruvoyl-2-diphospho-5'-guanosine

[Related pathways]
Glycolysis / Gluconeogenesis; Pentose phosphate pathway; Glycine, serine and threonine metabolism; Lysine biosynthesis; Glyoxylate and dicarboxylate metabolism; Riboflavin metabolism; Folate biosynthesis; Nitrogen metabolism; Sulfur metabolism
